RNA processing > messenger ribonucleoparticle (mRNP) export > TREX/THO mRNP trafficking complex > THO subcomplex > component THOC2/Tho2
Citrus clementina, MapMan bin assignment (PLAZA 5.0)

Identifier: 16.10.1.1.2
Parent bin: RNA processing > messenger ribonucleoparticle (mRNP) export > TREX/THO mRNP trafficking complex > THO subcomplex

Genes assigned to this bin (2):
- Ciclev10017843m.g
- LOC18052088 (THO complex subunit 2)
